Isoleucine, leucine, valine biosynthesis in Paludicola MB14-C6

Genome GCF_030908625.1 (Clostridia); 5 of 11 orthologous groups present.

- IlvB, Acetolactate synthase large subunit (COG0028; EC 2.2.1.6): RBG61_RS08855 (WP_307942754.1, 537 aa)
  2 pyruvate + H(+) = (2S)-2-acetolactate + CO2
- IlvH, Acetolactate synthase small subunit (COG0440; EC 2.2.1.6): RBG61_RS08850 (WP_307942751.1, 163 aa)
  2 pyruvate + H(+) = (2S)-2-acetolactate + CO2
- LeuA, Isopropylmalate synthase (COG0119; EC 2.3.3.13): RBG61_RS03530 (WP_307945823.1, 506 aa), RBG61_RS06315 (WP_307947215.1, 467 aa), RBG61_RS08865 (WP_307942761.1, 529 aa)
  3-methyl-2-oxobutanoate + acetyl-CoA + H2O = (2S)-2-isopropylmalate + CoA + H(+)
- IlvE, Branched-chain amino acid aminotransferase (COG0115; EC 2.6.1.42): RBG61_RS06805 (WP_307947064.1, 353 aa)
  L-leucine + 2-oxoglutarate = 4-methyl-2-oxopentanoate + L-glutamate
- AspB, Alanine aminotransferase (COG0436; EC 2.6.1.2): RBG61_RS00780 (WP_307944694.1, 392 aa), RBG61_RS11570 (WP_307943642.1, 390 aa)
  L-alanine + 2-oxoglutarate = pyruvate + L-glutamate
Not found in this genome: IlvA (COG1171), IlvC (COG0059), IlvD (COG0129), LeuC (COG0065), LeuD (COG0066), TyrB (COG1448)
